EMBL GEMs Lactobacillus thailandensis DSM 22698 JCM 13996: Cysteine Metabolism
Organism: Lactobacillus thailandensis DSM 22698 JCM 13996
5 reactions and 4 genes.
The model file names no subsystems; reactions are grouped by the subsystem or pathway that their identifiers have in BiGG, VMH, KEGG or MetaCyc, so a group may be only a fragment of its pathway.

reaction | equation | compartment | EC | gene rule | PMID
AMPTASECG: Alanyl aminopeptidase (cys-gly) | Cys-Gly + H2O => L-Cysteine + Glycine | cytosol | 3.4.13.18 | WP_054750024.1 | -
SADT2: Sulfate adenyltransferase | ATP + GTP + H2O + Sulfate => Adenosine 5'-phosphosulfate + GDP + Phosphate + Diphosphate | cytosol | 2.7.7.4 | WP_054749663.1 | -
ADSK: Adenylyl-sulfate kinase | Adenosine 5'-phosphosulfate + ATP => ADP + H+ + 3'-Phosphoadenylyl sulfate | cytosol | 2.7.1.25 | WP_054750971.1 | -
PAPSR: Phosphoadenylyl-sulfate reductase (thioredoxin) | 3'-Phosphoadenylyl sulfate + Reduced thioredoxin => 2 H+ + Adenosine 3',5'-bisphosphate + Sulfite + Oxidized thioredoxin | cytosol | 1.8.4.8 | WP_054750826.1 | -
BPNT: 3',5'-bisphosphate nucleotidase | H2O + Adenosine 3',5'-bisphosphate => AMP + Phosphate | cytosol | 3.1.3.7 | - | -